One subsystem of 1202713.3 (emmamglass/ProbioticsAndWomensHealth), a genome-scale metabolic model of Paenalcaligenes suwonensis: 26 reactions and 49 genes.
The model file names no subsystems; reactions are grouped by the subsystem or pathway that their identifiers have in BiGG, VMH, KEGG or MetaCyc, so a group may be only a fragment of its pathway.
Identifiers like vei:Veis_0353 are KEGG genes, often of other species, which seem to stand in for this genome's matching genes.

reaction | equation | compartment | EC | gene rule | PMID
2-phenylacetamide amidohydrolase | H+ + 2-Phenylacetamide + H2O ⇌ PACT + NH3 | cytosol | 3.5.1.4 | vei:Veis_0353 or mvq:MYVA_1393 or och:CES85_4518 or lagg:B0E33_10030 | -
Aldehyde Dehydrogenase (Phenylacetaldehyde, Nad) | alpha-Tolualdehyde + H2O + NAD ⇌ NADH + H+ + PACT | cytosol | 1.2.1.39, 1.2.1.5 | afq:AFA_01695 | -
Phenylacetate-Coa Ligase | ATP + CoA + PACT → PPi + AMP + 2 H+ + Phenylacetyl-CoA | cytosol | 6.2.1.30 | dwd:DSCW_47150 or dalk:DSCA_28400 or dba:Dbac_1405 or boj:CBF45_03405 or hau:Haur_0374 or dov:DSCO28_35770 | -
Phenylacetyl-Coa:Oxygen Oxidoreductase (1,2-Epoxidizing) | Phenylacetyl-CoA + NADPH + O2 + H+ → 2-(1,2-Epoxy-1,2-dihydrophenyl)acetyl-CoA + H2O + NADP | cytosol | 1.14.13.149 | boj:CBF45_03470 or boj:CBF45_03485 or kgy:EHF36_03935 or ppan:ESD82_09780 or izh:FEM41_18570 or sth:STH2483 or boj:CBF45_03490 or boj:CBF45_03475 | -
R09840 | H2O + Phenylacetyl-CoA → 2-phenylacetate + CoA + H+ | cytosol | 3.1.2.- | koc:AB185_21660 or roy:G3A56_21920 or xho:A9255_15730 or hse:Hsero_2621 | -
phenylacetyl-CoA:quinone oxidoreductase | H2O + 2 Chinone + Phenylacetyl-CoA ⇌ Phenylglyoxylyl-CoA + 2 Quinol | cytosol | 1.17.5.1 | doe:DENOEST_1290 or eba:ebA5392 | -
phenylglyoxylyl-CoA hydrolase | H2O + Phenylglyoxylyl-CoA → CoA + H+ + Benzoylformate | cytosol | 3.1.2.25 | doe:DENOEST_1290 or eba:ebA5392 | -
Phenylalanine Transaminase | Phenylpyruvate + L-Glutamate ⇌ L-Phenylalanine + 2-Oxoglutarate | cytosol | 2.6.1.1, 2.6.1.5, 2.6.1.57 | pof:GS400_10810 or kgy:EHF36_14820 or afa:UZ73_11505 or achr:C2U31_05205 or asw:CVS48_20250 or sai:Saci_1428 or bbm:BN115_0995 or aaqu:D3M96_12395 | -
L-Phenylalanine,Tetrahydrobiopterin:Oxygen Oxidoreductase (4-Hydroxylating) | Tetrahydrobiopterin + O2 + L-Phenylalanine → Dihydrobiopterin + H2O + L-Tyrosine | cytosol | 1.14.16.1 | vaa:AX767_16695 | -
2,3-dihydroxycinnamate 1,2-dioxygenase | 2,3-dihydroxicinnamic acid + O2 → 2-Hydroxy-6-ketononatrienedioate + H+ | cytosol | 1.13.11.16 | kgy:EHF36_03290 | -
2-hydroxy-6-ketononotrienedioate hydrolase | H2O + 2-Hydroxy-6-ketononatrienedioate → H+ + Fumarate + Oxopent-4-enoate | cytosol | 3.7.1.-, 3.7.1.14 | kgy:EHF36_03280 | -
2-oxopent-4-enoate hydratase | Oxopent-4-enoate + H2O ⇌ 4-Hydroxy-2-oxovalerate | cytosol | 4.2.1.80 | boj:CBF45_02875 | -
4-Hydroxy-2-Oxopentanoate Pyruvate-Lyase (Acetaldehyde-Forming) | Pyruvate + Acetaldehyde ⇌ 4-Hydroxy-2-oxovalerate | cytosol | 4.1.3.39 | thu:AC731_008905 | -
2,3-dihydroxypheylpropionate 1,2-dioxygenase | 2,3-Dihydroxyphenylpropanoate + O2 → 2-Hydroxy-6-oxonona-2,4-diene-1,9-dioate + H+ | cytosol | 1.13.11.16 | kgy:EHF36_03290 | -
2-Hydroxy-6-Oxonona-2,4-Diene-1,9-Dioate Succinylhydrolase | 2-Hydroxy-6-oxonona-2,4-diene-1,9-dioate + H2O → Succinate + H+ + Oxopent-4-enoate | cytosol | 3.7.1.-, 3.7.1.14 | kgy:EHF36_03280 | -
2-oxepin-2(3H)-ylideneacetyl-CoA hydrolyase | 2-Oxepin-2(3H)-ylideneacetyl-CoA + H2O ⇌ (5Z)-3,8-dioxooct-5-enoyl-CoA | cytosol | 3.3.2.12, 3.7.1.16 | boj:CBF45_03500 | -
3-Oxo-5,6-Dehydrosuberyl-Coa Semialdehyde:Nadp+ Oxidoreductase | (5Z)-3,8-dioxooct-5-enoyl-CoA + H2O + NADP ⇌ (5Z)-7-carboxy-3-oxohept-5-enoyl-CoA + NADPH + 2 H+ | cytosol | 1.17.1.7, 1.2.1.91 | boj:CBF45_03500 | -
3-oxo-5,6-dehydrosuberyl-CoA thiolase | CoA + (5Z)-7-carboxy-3-oxohept-5-enoyl-CoA ⇌ 5-Carboxy-2-pentenoyl-CoA + Acetyl-CoA | cytosol | 2.3.1.16 | kgy:EHF36_03865 | -
Acetaldehyde Dehydrogenase (Acetylating) | NAD + CoA + Acetaldehyde ⇌ NADH + Acetyl-CoA + H+ | cytosol | 1.2.1.10 | bcon:NL30_24595 | -
Succinyl-CoA:acetyl-CoA C-acyltransferase | Acetyl-CoA + Succinyl-CoA ⇌ 3-Oxoadipyl-CoA + CoA | cytosol | 2.3.1.-, 2.3.1.16, 2.3.1.174 | boj:CBF45_03465 | -
2,3-Dehydroadipyl-Coa Hydratase | (3S)-3-Hydroxyadipyl-CoA ⇌ H2O + 5-Carboxy-2-pentenoyl-CoA | cytosol | 4.2.1.17 | pud:G9Q38_00125 or lyg:C1N55_15560 or achr:C2U31_05020 or dex:HWD60_13890 | -
2-(1,2-Epoxy-1,2-Dihydrophenyl)Acetyl-Coa Isomerase | 2-Oxepin-2(3H)-ylideneacetyl-CoA → 2-(1,2-Epoxy-1,2-dihydrophenyl)acetyl-CoA | cytosol | 5.3.3.18 | kgy:EHF36_03865 | -
N-Benzoylglycine amidohydrolase | Hippurate + H2O ⇌ Glycine + Benzoate | cytosol | 3.5.1.32 | vpe:Varpa_5955 | -
Phenylpyruvate Dioxygenase | O2 + Phenylpyruvate → 2-Hydroxyphenylacetate + CO2 | cytosol | 1.13.11.27 | acom:CEW83_16415 | -
trans-Cinnamate,NADH:oxygen oxidoreductase (2,3-hydroxylating) | (E)-Cinnamate + NADH + O2 + H+ → cis-3-(3-Carboxyethenyl)-3,5-cyclohexadiene-1,2-diol + NAD | cytosol | 1.14.12.19 | amyc:CU254_00710 | -
3-phenylpropanoate,NADH:oxygen oxidoreductase (2,3-hydroxylating) | Phenylpropanoate + NADH + O2 + H+ → cis-3-(3-carboxyethyl)-3,5-cyclohexadiene-1,2-diol + NAD | cytosol | 1.14.12.19 | amyc:CU254_00710 | -

Genes: vei:Veis_0353, mvq:MYVA_1393, och:CES85_4518, lagg:B0E33_10030, pof:GS400_10810, kgy:EHF36_14820, afa:UZ73_11505, achr:C2U31_05205, asw:CVS48_20250, sai:Saci_1428, bbm:BN115_0995, aaqu:D3M96_12395, boj:CBF45_03470, boj:CBF45_03485, kgy:EHF36_03935, ppan:ESD82_09780, izh:FEM41_18570, sth:STH2483, boj:CBF45_03490, boj:CBF45_03475, koc:AB185_21660, roy:G3A56_21920, xho:A9255_15730, hse:Hsero_2621, kgy:EHF36_03290, afq:AFA_01695, boj:CBF45_03500, bcon:NL30_24595, doe:DENOEST_1290, eba:ebA5392, dwd:DSCW_47150, dalk:DSCA_28400, dba:Dbac_1405, boj:CBF45_03405, hau:Haur_0374, dov:DSCO28_35770, thu:AC731_008905, kgy:EHF36_03865, vpe:Varpa_5955, boj:CBF45_02875, pud:G9Q38_00125, lyg:C1N55_15560, achr:C2U31_05020, dex:HWD60_13890, vaa:AX767_16695, kgy:EHF36_03280, acom:CEW83_16415, amyc:CU254_00710, boj:CBF45_03465

Subsystem: Phenylalanine metabolism